TCA cycle in Pelagovum pacificum SM1903

Genome GCF_016134045.1 (Alphaproteobacteria); 12 of 16 orthologous groups present.

- GltA, Citrate synthase (COG0372; EC 2.3.3.16): I8N54_RS08570 (WP_140192963.1, 431 aa)
  oxaloacetate + acetyl-CoA + H2O = citrate + CoA + H(+)
- AcnA, Aconitase A (COG1048; EC 4.2.1.3): I8N54_RS07785 (WP_140193103.1, 925 aa)
  citrate = D-threo-isocitrate
- Icd, Isocitrate dehydrogenase (COG0538; EC 1.1.1.42): I8N54_RS08980 (WP_140192889.1, 404 aa)
  D-threo-isocitrate + NADP(+) = 2-oxoglutarate + CO2 + NADPH
- LeuB, Isocitrate dehydrogenase (COG0473; EC 1.1.1.42): I8N54_RS18255 (WP_140195253.1, 366 aa)
  D-threo-isocitrate + NADP(+) = 2-oxoglutarate + CO2 + NADPH
- SucA, 2-oxoglutarate dehydrogenase complex, dehydrogenase (E1) component (COG0567; EC 1.2.4.2): I8N54_RS16945 (WP_140196600.1, 991 aa)
  N(6)-[(R)-lipoyl]-L-lysyl-[protein] + 2-oxoglutarate + H(+) = N(6)-[(R)-S(8)-succinyldihydrolipoyl]-L-lysyl-[protein] + CO2
- SucD, Succinyl-CoA synthetase, alpha subunit (COG0074; EC 6.2.1.5): I8N54_RS16940 (WP_140196598.1, 293 aa)
  succinate + ATP + CoA = succinyl-CoA + ADP + phosphate
- SucC, Succinyl-CoA synthetase, beta subunit (COG0045; EC 6.2.1.5): I8N54_RS16925 (WP_140196593.1, 397 aa)
  succinate + ATP + CoA = succinyl-CoA + ADP + phosphate
- SdhA, Succinate dehydrogenase, flavoprotein subunit (COG1053; EC 1.3.5.1): I8N54_RS16865 (WP_140196571.1, 601 aa)
  a quinone + succinate = fumarate + a quinol
- SdhB/FrdB, Succinate dehydrogenase, Fe-S protein subunit (COG0479; EC 1.3.5.1): I8N54_RS16850 (WP_140196568.1, 259 aa)
  a quinone + succinate = fumarate + a quinol
- FumC, Fumarase hydratase, class II (COG0114; EC 4.2.1.2): I8N54_RS10895 (WP_140192539.1, 463 aa)
  (S)-malate = fumarate + H2O
- Mdh, Malate dehydrogenase (COG0039; EC 1.1.1.37): I8N54_RS16915 (WP_140196589.1, 320 aa), I8N54_RS19490 (WP_140194794.1, 309 aa)
  (S)-malate + NAD(+) = oxaloacetate + NADH + H(+)
- AllD, Malate dehydrogenase (COG2055; EC 1.1.1.37): I8N54_RS14310 (WP_140197394.1, 338 aa)
  (S)-malate + NAD(+) = oxaloacetate + NADH + H(+)
Not found in this genome: AcnB (COG1049), IcdM (COG2838), TtdA (COG1951), FumA (COG1838)
